Organism: Pseudomonas putida KT2440. Proteins placed by automatic annotation (unreviewed entries).

Sub-pathway: chorismate from D-erythrose 4-phosphate and phosphoenolpyruvate
Step 1 of 7: 3-deoxy-7-phosphoheptulonate synthase (EC 2.5.1.54). Genes: aroF-II (PP_3080, Q88IB9), aroF-I (PP_2324, Q88KG6)
  D-erythrose 4-phosphate + phosphoenolpyruvate + H2O = 7-phospho-2-dehydro-3-deoxy-D-arabino-heptonate + phosphate [RHEA:14717]
Step 3 of 7: 3-dehydroquinate dehydratase (EC 4.2.1.10). Genes: aroQ-III (PP_3003, Q88IJ6)
  3-dehydroquinate = 3-dehydroshikimate + H2O [RHEA:21096]
Step 4 of 7: shikimate dehydrogenase (NADP(+)) (EC 1.1.1.25). Genes: aroE (PP_3002, Q88IJ7), aroE (PP_2406, Q88K85), aroE (PP_0074, Q88RQ5)
  shikimate + NADP(+) = 3-dehydroshikimate + NADPH + H(+) [RHEA:17737]
Step 6 of 7: 3-phosphoshikimate 1-carboxyvinyltransferase (EC 2.5.1.19). Genes: aroA (PP_1770, Q88M05)
  3-phosphoshikimate + phosphoenolpyruvate = 5-O-(1-carboxyvinyl)-3-phosphoshikimate + phosphate [RHEA:21256]

Pathway: chorismate biosynthesis (metabolic intermediate biosynthesis) in Pseudomonas putida KT2440.
